traumatin and (Z)-3-hexen-1-yl acetate biosynthesis

Organism: Citrullus lanatus subsp. vulgaris cv. Charleston Gray
Source: WatermelonCyc enzyme list, placed on PMN pathways by enzyme name (computationally predicted pathway/genome database)

Identifier: PWY-5410
Synonyms: 13-lipoxygenase and 13-hydroperoxide lyase pathway; 13-LOX and 13-HPL pathway
Pathway class: Fatty Acid Derivative Biosynthesis
Evidence in the reference record: experimental
References: PMID 1221977, 11828481, 7567995, 9701595

Summary (from the reference record of this pathway):
Lipoxygenases (LOX) are ubiquitous enzymes in eukaryotes. Depending on the positional specificities, they are further classified as 9-LOX and 13-LOX, converting poly unsaturated fatty acids to 9-hydroperoxides and 13-hydroperoxides, respectively. In plants, most reported LOXs are 13-LOXs, which is important in the biosynthesis of the plant hormone jasmonic acid (jasmonic acid biosynthesis). The hydroperoxide intermediates can be converted to aldehydes and oxoacids by hydroperoxide lyases (HPL). HPLs are divided into two groups, 9-HPL and 13-HPL, depending on their substrate preferences, either being 9-hydroperoxides, or 13-hydroperoxides. 13-HPL activity has been detected in many plants. It leads to the biosynthesis of the regulatory molecule traumatin (12-oxo-trans-10-dodecenoate). In addition, the aldehydes and alcohols produced by 13-HPL give the flavors and tastes to plants, such as the cucumber odor.

Reactions in order:
1. dioxygen + α-linolenate => 13(S)-HPOTE (EC 1.13.11.12; RXN-1321)
   enzyme: linolenate 13S-lipoxygenase, encoded by CLCG11G013860, CLCG07G010490, CLCG02G015640, CLCG02G015660, CLCG02G015670, CLCG02G015680, CLCG02G015700, CLCG02G023550, CLCG02G023560, CLCG02G023570, CLCG02G023580, CLCG02G023590, CLCG02G023600, CLCG02G023610, CLCG09G001030, CLCG00G006100
2. 13(S)-HPOTE => (9Z)-12-oxo-dodec-9-enoate + (Z)-3-hexanal (EC 4.2.1.M19, 4.2.1.M17; RXN-1345)
   enzyme: 13-HPOTE lyase, encoded by CLCG02G002090
3. (Z)-3-hexanal => (E)-2-hexenal (RXN-1346; spontaneous)
4. (E)-2-hexenal + NADPH + H+ => (E)-2-hexenol + NADP+ (EC 1.1.1.2; RXN-12299)
   enzyme: trans-2-hexenal reductase, encoded by CLCG11G013530, CLCG03G016920, CLCG03G016930, CLCG07G016800, CLCG04G005260, CLCG01G014810, CLCG04G007880, CLCG04G007890, CLCG05G007430, CLCG10G013330
5. (Z)-3-hexanal + NADH + H+ => (Z)-hex-3-en-ol + NAD+ (RXN-1347)
   no enzyme is linked to this step in the database
   follows step 2
6. acetyl-CoA + (Z)-hex-3-en-ol => (3Z)-hex-3-en-1-yl acetate + coenzyme A (EC 2.3.1.195; RXN-11852)
   no enzyme is linked to this step in the database
7. linoleate + dioxygen => (13S)-HPODE (EC 1.13.11.12; LIPOXYGENASE-RXN)
   enzyme: linoleate 13S-lipoxygenase, encoded by CLCG11G013860, CLCG07G010490, CLCG02G015640, CLCG02G015660, CLCG02G015670, CLCG02G015680, CLCG02G015700, CLCG02G023550, CLCG02G023560, CLCG02G023570, CLCG02G023580, CLCG02G023590, CLCG02G023600, CLCG02G023610, CLCG09G001030, CLCG00G006100
8. (13S)-HPODE => (9Z)-12-oxo-dodec-9-enoate + 1-hexanal (EC 4.2.1.M19, 4.2.1.M17; HYDROHEX-RXN)
   enzyme: 13-HPODE lyase, encoded by CLCG02G002090
9. (9Z)-12-oxo-dodec-9-enoate => traumatin (RXN-1349)
   no enzyme is linked to this step in the database
   follows step 2

Genes (27): CLCG11G013860, CLCG07G010490, CLCG02G015640, CLCG02G015660, CLCG02G015670, CLCG02G015680, CLCG02G015700, CLCG02G023550, CLCG02G023560, CLCG02G023570, CLCG02G023580, CLCG02G023590, CLCG02G023600, CLCG02G023610, CLCG09G001030, CLCG00G006100, CLCG02G002090, CLCG11G013530, CLCG03G016920, CLCG03G016930, CLCG07G016800, CLCG04G005260, CLCG01G014810, CLCG04G007880, CLCG04G007890, CLCG05G007430, CLCG10G013330
